Butanoate metabolism - Blattabacterium cuenoti
KEGG pathway blp00650
Organism: Blattabacterium cuenoti (Prokaryotes > Bacteria > Bacteroidota > Blattabacterium)
The steps and any description are KEGG's general ones. This genome's genes are matched to them by orthology.
Class: Metabolism > Carbohydrate metabolism

Reactions
Succinate semialdehyde => Succinate. Succinate semialdehyde + NAD+ + H2O <=> Succinate + NADH + H+ (R00713, EC 1.2.1.16). Catalysed by succinate-semialdehyde dehydrogenase / glutarate-semialdehyde dehydrogenase: BPAA_518.
Succinate semialdehyde => Succinate. Succinate semialdehyde + NADP+ + H2O <=> Succinate + NADPH + H+ (R00714, EC 1.2.1.16, 1.2.1.79). Catalysed by succinate-semialdehyde dehydrogenase / glutarate-semialdehyde dehydrogenase: BPAA_518.
Succinate <=> Fumarate. Quinone + Succinate <=> Hydroquinone + Fumarate (R02164, EC 1.3.5.1). Catalysed by succinate dehydrogenase flavoprotein subunit: sdhA (BPAA_482); succinate dehydrogenase iron-sulfur subunit: sdhB (BPAA_481); succinate dehydrogenase cytochrome b subunit: sdhC (BPAA_483).
Pyruvate => (S)-2-Acetolactate. (S)-2-Acetolactate + CO2 <=> 2 Pyruvate (R00226, EC 2.2.1.6). Catalysed by acetolactate synthase I/II/III large subunit: BPAA_081.
